A KEGG organism pathway
Organism: Pezoporus occidentalis (night parrot) (Eukaryotes > Animals > Birds > Psittaciformes)
Projected from a reference pathway through KEGG orthologs, so not all of it need apply to this organism.
Only part of this genome's gene assignments is listed here.

## Reaction sequence 1 (genes listed for only part of it)
(1) GTP => (8S)-3',8-Cyclo-7,8-dihydroguanosine 5'-triphosphate. Reaction R09394.
(2) (8S)-3',8-Cyclo-7,8-dihydroguanosine 5'-triphosphate => Precursor Z. Reaction R11372.
(3) Precursor Z => Molybdopterin. Precursor Z + 2 Thiocarboxy-[sulfur-carrier protein] <=> Molybdopterin + 2 Sulfur-carrier protein (R09395, EC 2.8.1.12). Catalysed by molybdopterin synthase catalytic subunit: 134156332.
(4) Molybdopterin => Adenylated molybdopterin. ATP + Molybdopterin <=> Diphosphate + Adenylated molybdopterin (R09726, EC 2.7.7.75). Catalysed by gephyrin: GPHN (134163966).
(5) Adenylated molybdopterin => Molybdoenzyme molybdenum cofactor. Adenylated molybdopterin + Molybdate <=> Molybdoenzyme molybdenum cofactor + AMP + H2O (R09735, EC 2.10.1.1). Catalysed by gephyrin: GPHN.

## Further reactions
* 7,8-Dihydroneopterin 3'-triphosphate => 7,8-Dihydroneopterin. 7,8-Dihydroneopterin 3'-triphosphate + 3 H2O <=> 7,8-Dihydroneopterin + 3 Orthophosphate (R04620, EC 3.1.3.1). Catalysed by alkaline phosphatase: 134167373, ALPL (134169528).
* Dihydrofolate <=> Tetrahydrofolate. Tetrahydrofolate + NAD+ <=> Dihydrofolate + NADH + H+ (R00936, EC 1.5.1.3). Catalysed by dihydrofolate reductase: DHFR (134161229).
* Dihydrofolate <=> Tetrahydrofolate. Tetrahydrofolate + NADP+ <=> Dihydrofolate + NADPH + H+ (R00939, EC 1.5.1.3). Catalysed by dihydrofolate reductase: DHFR.
* 7,8-Dihydroneopterin 3'-triphosphate => 6-Carboxy-5,6,7,8-tetrahydropterin. 7,8-Dihydroneopterin 3'-triphosphate + H2O <=> 6-Carboxy-5,6,7,8-tetrahydropterin + Acetaldehyde + Triphosphate (R09959, EC 4.1.2.50). Catalysed by 6-pyruvoyltetrahydropterin/6-carboxytetrahydropterin synthase: PTS (134158582).
* 7,8-Dihydroneopterin 3'-triphosphate => 6-Pyruvoyltetrahydropterin. 7,8-Dihydroneopterin 3'-triphosphate <=> 6-Pyruvoyltetrahydropterin + Triphosphate (R04286, EC 4.2.3.12). Catalysed by 6-pyruvoyltetrahydropterin/6-carboxytetrahydropterin synthase: PTS.
* Dihydrofolate <=> Folate. Dihydrofolate + NAD+ <=> Folate + NADH + H+ (R02235, EC 1.5.1.3). Catalysed by dihydrofolate reductase: DHFR.
* Folate => Tetrahydrofolate. Tetrahydrofolate + 2 NAD+ <=> Folate + 2 NADH + 2 H+ (R00937, EC 1.5.1.3). Catalysed by dihydrofolate reductase: DHFR.
* Folate => Tetrahydrofolate. Tetrahydrofolate + 2 NADP+ <=> Folate + 2 NADPH + 2 H+ (R00940, EC 1.5.1.3). Catalysed by dihydrofolate reductase: DHFR.
* Dihydrofolate <=> Folate. Dihydrofolate + NADP+ <=> Folate + NADPH + H+ (R02236, EC 1.5.1.3). Catalysed by dihydrofolate reductase: DHFR.
* 6-Pyruvoyltetrahydropterin => 6-Lactoyl-5,6,7,8-tetrahydropterin. 6-Lactoyl-5,6,7,8-tetrahydropterin + NADP+ <=> 6-Pyruvoyltetrahydropterin + NADPH + H+ (R04285, EC 1.1.1.184). Catalysed by carbonyl reductase 1: 134165469.
* Dihydrobiopterin <=> Tetrahydrobiopterin. Dihydrobiopterin + NADH + H+ <=> Tetrahydrobiopterin + NAD+ (R01793, EC 1.5.1.34). Catalysed by dihydropteridine reductase: QDPR (134172889).
* Tetrahydrobiopterin => 4a-Hydroxytetrahydrobiopterin. L-Tyrosine + Tetrahydrobiopterin + Oxygen <=> 3,4-Dihydroxy-L-phenylalanine + 4a-Hydroxytetrahydrobiopterin (R07212, EC 1.14.16.2). Catalysed by tyrosine 3-monooxygenase: TH (134158944), 134162491.
* Tetrahydrobiopterin => 4a-Hydroxytetrahydrobiopterin. L-Tryptophan + Tetrahydrobiopterin + Oxygen <=> 5-Hydroxy-L-tryptophan + 4a-Hydroxytetrahydrobiopterin (R07213, EC 1.14.16.4). Catalysed by tryptophan 5-monooxygenase: TPH1 (134158681), TPH2 (134161168).
* Dihydrobiopterin <=> Tetrahydrobiopterin. Dihydrobiopterin + NADPH + H+ <=> Tetrahydrobiopterin + NADP+ (R01794, EC 1.5.1.34). Catalysed by dihydropteridine reductase: QDPR.
* 7,8-Dihydrobiopterin => Tetrahydrobiopterin. Tetrahydrobiopterin + NADP+ <=> 7,8-Dihydrobiopterin + NADPH + H+ (R11765, EC 1.5.1.3). Catalysed by dihydrofolate reductase: DHFR.
* Sepiapterin => 7,8-Dihydrobiopterin. 7,8-Dihydrobiopterin + NADP+ <=> Sepiapterin + NADPH + H+ (R02975, EC 1.1.1.184). Catalysed by carbonyl reductase 1: 134165469.
* Molybdoenzyme molybdenum cofactor => Thio-molybdenum cofactor. Molybdoenzyme molybdenum cofactor + L-Cysteine + Reduced acceptor + H+ <=> Thio-molybdenum cofactor + L-Alanine + H2O + Acceptor (R11583, EC 2.8.1.9). Catalysed by molybdenum cofactor sulfurtransferase: MOCOS (134159723).
* THF-polyglutamate => Tetrahydrofolate. THF-polyglutamate + (n-1) H2O <=> Tetrahydrofolate + (n-1) L-Glutamate (R04242, EC 3.4.19.9). Catalysed by gamma-glutamyl hydrolase: GGH (134171259).

This pathway is Folate biosynthesis - Pezoporus occidentalis (night parrot).
KEGG pathway pocc00790
Class: Metabolism > Metabolism of cofactors and vitamins
